Pathway: Folate transport and metabolism - Mycolicibacterium tokaiense
KEGG pathway mty04981
Organism: Mycolicibacterium tokaiense (Prokaryotes > Bacteria > Actinomycetota > Mycolicibacterium)
The steps and any description are KEGG's general ones. This genome's genes are matched to them by orthology.
Class: Organismal Systems > Digestive system

[Genes]
- MTOK_28250: 5-formyltetrahydrofolate cyclo-ligase [K01934; EC 6.3.3.2]
- folA (MTOK_41330): dihydrofolate reductase [K00287; EC 1.5.1.3]
- glyA (MTOK_05280): serine hydroxymethyltransferase [K00600; EC 2.1.2.1]
- thyA (MTOK_41320): thymidylate synthase [K00560; EC 2.1.1.45]
- MTOK_53940: 5-methyltetrahydrofolate--homocysteine methyltransferase MetH [K00548; EC 2.1.1.13]
